Organism: Trabulsiella odontotermitis. Proteins placed by automatic annotation (unreviewed entries).

Sub-pathway: D-fructose 6-phosphate from N-acetylneuraminate
Step 1 of 5: N-acetylneuraminate lyase (EC 4.1.3.3). Genes: nanA (GM31_17240, A0A0L0GYB7)
  aceneuramate = aldehydo-N-acetyl-D-mannosamine + pyruvate [RHEA:23296]
Step 3 of 5: N-acylglucosamine-6-phosphate 2-epimerase (EC 5.1.3.9). Genes: nanE (GM31_14630, A0A0L0H075)
  an N-acyl-D-glucosamine 6-phosphate = an N-acyl-D-mannosamine 6-phosphate [RHEA:23932]
Step 5 of 5: glucosamine-6-phosphate deaminase (EC 3.5.99.6). Genes: nagB (GM31_13415, A0A0L0GS22)
  alpha-D-glucosamine 6-phosphate + H2O = beta-D-fructose 6-phosphate + NH4(+) [RHEA:12172]

Pathway: N-acetylneuraminate degradation (amino-sugar metabolism) in Trabulsiella odontotermitis.
